S-adenosyl-L-methionine biosynthesis in Nitrospira defluvii

Class: Amino-acid biosynthesis. Proteins placed by automatic annotation (unreviewed entries).

Sub-pathway: S-adenosyl-L-methionine from L-methionine
Step 1 of 1: methionine adenosyltransferase (EC 2.5.1.6). Genes: metK (NIDE0846, D8PBK3)
  L-methionine + ATP + H2O = S-adenosyl-L-methionine + phosphate + diphosphate [RHEA:21080]
